Pyrimidine catabolism in Bradyrhizobium yuanmingense BR3267
Subsystem of AGORA2 Bradyrhizobium yuanmingense BR3267, a genome-scale metabolic model of Bradyrhizobium yuanmingense BR3267, version 2.01. It holds 13 reactions and 10 genes.

1. Cytosine Deaminase (CSND), EC 3.5.4.1
   cytosine + Water + proton → Ammonium + uracil  (cytosol)
   Genes: AOQ72_RS32710 or AOQ72_RS22785
   Rhea 20608; KEGG R00974; MetaNetX MNXR96927

2. Dihydropyrimidinase (5, 6-Dihydrouracil) (DHPM1), EC 3.5.2.2
   5,6-dihydrouracil + Water → N-carbamoyl-beta-alaninate + proton  (cytosol)
   Genes: AOQ72_RS31090 or AOQ72_RS17940 or AOQ72_RS31620
   Rhea 16124; KEGG R02269; MetaNetX MNXR97432

3. B-Ureidopropionase (UPPN), EC 3.5.1.6
   N-carbamoyl-beta-alaninate + Water + 2 proton → beta-alanine + Carbon dioxide + Ammonium  (cytosol)
   Genes: AOQ72_RS09550
   KEGG R00905; MetaNetX MNXR96347

4. Dihydropyrimidinase (Dihydrothymine) (DHPM2), EC 3.5.2.2
   5,6-dihydrothymine + Water → 3-Ureidoisobutyrate + proton  (cytosol)
   Genes: AOQ72_RS31620 or AOQ72_RS31090 or AOQ72_RS17940
   MetaNetX MNXR97433

5. Beta-Ureidopropionase (D-3-Amino-Isobutanoate Forming) (BUP2)
   3-Ureidoisobutyrate + Water + 2 proton → D-3-Amino-isobutanoate + Carbon dioxide + Ammonium  (cytosol)
   Genes: AOQ72_RS09550
   MetaNetX MNXR96346

6. DUTP Diphosphatase (DUTPDP), EC 3.6.1.-, 3.6.1.23, 3.6.1.9
   dUTP + Water → dUMP + proton + Diphosphate  (cytosol)
   Genes: AOQ72_RS15160
   Rhea 10251; KEGG R02100; MetaNetX MNXR97822

7. 5-Nucleotidase (dUMP) (NTD1), EC 3.1.3.5, 3.1.3.89
   dUMP + Water → Deoxyuridine + hydrogenphosphate  (cytosol)
   Genes: AOQ72_RS07870 or AOQ72_RS26665
   Rhea 29358; KEGG R02102; MetaNetX MNXR102028

8. 5-Methylcytosine aminohydrolase (MCSNAH1r), EC 3.5.4.1
   5-Methylcytosine + Water + proton → Ammonium + Thymine  (cytosol)
   Genes: AOQ72_RS32710 or AOQ72_RS22785
   MetaNetX MNXR83288

9. 5-Nucleotidase (dCMP) (NTD3), EC 3.1.3.5, 3.1.3.89
   dCMP + Water → Deoxycytidine + hydrogenphosphate  (cytosol)
   Genes: AOQ72_RS07870
   Rhea 29366; KEGG R01664; MetaNetX MNXR102033

10. 5-Nucleotidase (CMP) (NTD4), EC 3.1.3.5, 3.1.3.91
   CMP + Water → Cytidine + hydrogenphosphate  (cytosol)
   Genes: AOQ72_RS07870
   Rhea 29370; KEGG R00511; MetaNetX MNXR102034

11. 5-Nucleotidase (dTMP) (NTD5), EC 3.1.3.35, 3.1.3.5, 3.1.3.89
   dTMP + Water → hydrogenphosphate + Thymidine  (cytosol)
   Genes: AOQ72_RS07870
   Rhea 11083; KEGG R01569; MetaNetX MNXR102035

12. P1,P4-Bis(5-nucleosyl)-tetraphosphate nucleotidohydrolase (UP4GH), EC 3.6.1.17
   Water + P1,P4-Bis(5-uridyl) tetraphosphate; UppppU ⇌ 2 proton + UMP + UTP  (cytosol)
   Genes: AOQ72_RS30465
   MetaNetX MNXR73713

13. 5-Nucleotidase (UMP) (NTD2), EC 3.1.3.5
   Water + UMP → hydrogenphosphate + Uridine  (cytosol)
   Genes: AOQ72_RS07870
   Rhea 29362; KEGG R00963; MetaNetX MNXR102032